# Flagellar assembly - Marinobacter metalliresistant
KEGG pathway mmee02040
Organism: Marinobacter metalliresistant (Prokaryotes > Bacteria > other Gammaproteobacteria > Marinobacter)
The steps and any description are KEGG's general ones. This genome's genes are matched to them by orthology.
Class: Cellular Processes > Cell motility

## Genes
* fliE (NLK58_05415): (GenBank) flagellar hook-basal body complex protein FliE [K02408]
* fliF (NLK58_05410): (GenBank) flagellar M-ring protein FliF [K02409]
* fliG (NLK58_05405): (GenBank) flagellar motor switch protein FliG [K02410]
* NLK58_05400: flagellar assembly protein FliH [K02411]
* fliI (NLK58_05395): (GenBank) flagellar protein export ATPase FliI [K02412; EC 7.4.2.8]
* fliJ (NLK58_05390): (GenBank) flagellar export protein FliJ [K02413]
* NLK58_05370: flagellar hook-length control protein FliK [K02414]
* NLK58_05365: flagellar basal body-associated FliL family protein [K02415]
* NLK58_15365: flagellar basal body-associated FliL family protein [K02415]
* fliM (NLK58_05360): (GenBank) flagellar motor switch protein FliM [K02416]
* fliN (NLK58_05355): (GenBank) flagellar motor switch protein FliN [K02417]
* fliO (NLK58_05350): (GenBank) flagellar biosynthetic protein FliO [K02418]
* fliP (NLK58_05345): (GenBank) flagellar type III secretion system pore protein FliP [K02419]
* fliQ (NLK58_05340): (GenBank) flagellar biosynthesis protein FliQ [K02420]
* fliR (NLK58_05335): (GenBank) flagellar type III secretion system protein FliR [K02421]
* flhA (NLK58_05310): (GenBank) flagellar biosynthesis protein FlhA [K02400]
* flhB (NLK58_05330): (GenBank) flagellar biosynthesis protein FlhB [K02401]
* flgA (NLK58_01625): (GenBank) flagellar basal body P-ring formation chaperone FlgA [K02386]
* flgB (NLK58_01245): (GenBank) flagellar basal body rod protein FlgB [K02387]
* flgC (NLK58_01250): (GenBank) flagellar basal body rod protein FlgC [K02388]
* NLK58_01255: flagellar hook assembly protein FlgD [K02389]
* NLK58_01260: flagellar hook protein FlgE [K02390]
* NLK58_01265: flagellar basal body rod protein FlgF [K02391]
* flgG (NLK58_01270): (GenBank) flagellar basal-body rod protein FlgG [K02392]
* flgH (NLK58_01275): (GenBank) flagellar basal body L-ring protein FlgH [K02393]
* NLK58_01280: flagellar basal body P-ring protein FlgI [K02394]
* flgJ (NLK58_01285): (GenBank) flagellar assembly peptidoglycan hydrolase FlgJ [K02395]
* flgK (NLK58_01290): (GenBank) flagellar hook-associated protein FlgK [K02396]
* flgL (NLK58_01295): (GenBank) flagellar hook-associated protein FlgL [K02397]
* NLK58_09810: LPP20 family lipoprotein [K09860]
* NLK58_20325: OmpA family protein [K21218]
* NLK58_05705: flagellin domain-containing protein [K02406]
* NLK58_05715: flagellin [K02406]
* fliD (NLK58_05695): (GenBank) flagellar filament capping protein FliD [K02407]
* fliS (NLK58_05690): (GenBank) flagellar export chaperone FliS [K02422]
* NLK58_05435: SOS cell division inhibitor [K02423]
* NLK58_05270: flagellar motor protein [K02556]
* motA (NLK58_06910): (GenBank) flagellar motor stator protein MotA [K02556]
* NLK58_12885: MotA/TolQ/ExbB proton channel family protein [K02556]
* NLK58_14825: MotA/TolQ/ExbB proton channel family protein [K02556]
* motD (NLK58_05265): (GenBank) flagellar motor protein MotD [K02557]
* motB (NLK58_06905): (GenBank) flagellar motor protein MotB [K02557]
* NLK58_12880: OmpA family protein [K02557]
* NLK58_14820: flagellar motor protein MotB [K02557]
* flgM (NLK58_01620): (GenBank) flagellar biosynthesis anti-sigma factor FlgM [K02398]
* NLK58_01615: flagellar protein FlgN [K02399]
* rpoD (NLK58_15895): (GenBank) RNA polymerase sigma factor RpoD [K03086]
* NLK58_05430: sigma-54 dependent transcriptional regulator [K10941]
* NLK58_06590: RNA polymerase factor sigma-54 [K03092]
* NLK58_05420: sigma-54 dependent transcriptional regulator [K10943]
* NLK58_05295: RNA polymerase sigma factor FliA [K02405]
